# RNA polymerase - Enterobacter intestinihominis
KEGG pathway eit03020
Organism: Enterobacter intestinihominis (Prokaryotes > Bacteria > Enterobacteria > Enterobacter)
Projected from a reference pathway through KEGG orthologs, so not all of it need apply to this organism.
Only part of this genome's gene assignments is listed here.
Class: Genetic Information Processing > Transcription

Genes:
  rpoB (ACN6BD_01220): DNA-directed RNA polymerase subunit beta [K03043; EC 2.7.7.6]
  rpoC (ACN6BD_01225): DNA-directed RNA polymerase subunit beta' [K03046; EC 2.7.7.6]
  rpoZ (ACN6BD_00545): DNA-directed RNA polymerase subunit omega [K03060; EC 2.7.7.6]
